Organism: Carica papaya
Source: PlantRegMap
Method: promoter scan with the factor's binding motif, no further support

Genes with the motif in their promoter (605):
evm.TU.contig_28290, evm.TU.contig_28580, evm.TU.contig_29844, evm.TU.contig_31168, evm.TU.contig_32589, evm.TU.contig_34203, evm.TU.contig_34419, evm.TU.contig_34531, evm.TU.contig_34573, evm.TU.contig_34684, evm.TU.contig_34860, evm.TU.contig_35494, evm.TU.contig_35915, evm.TU.contig_36043, evm.TU.contig_36661, evm.TU.contig_36995, evm.TU.contig_37112, evm.TU.contig_37454, evm.TU.contig_37885, evm.TU.contig_37918, evm.TU.contig_38700, evm.TU.contig_38868, evm.TU.contig_39624, evm.TU.contig_39883, evm.TU.contig_40033,
evm.TU.contig_40034, evm.TU.contig_41747, evm.TU.contig_42818, evm.TU.contig_43318, evm.TU.contig_45305, evm.TU.contig_46066, evm.TU.contig_47529, evm.TU.contig_47553, evm.TU.contig_48372, evm.TU.supercontig_0.202, evm.TU.supercontig_1.137, evm.TU.supercontig_1.24, evm.TU.supercontig_1.26, evm.TU.supercontig_1.268, evm.TU.supercontig_1.269, evm.TU.supercontig_1.271, evm.TU.supercontig_1.298, evm.TU.supercontig_1.382, evm.TU.supercontig_1.389, evm.TU.supercontig_1.4, evm.TU.supercontig_1.407, evm.TU.supercontig_1.427, evm.TU.supercontig_1.73, evm.TU.supercontig_10.104, evm.TU.supercontig_10.157,
evm.TU.supercontig_10.195, evm.TU.supercontig_10.217, evm.TU.supercontig_10.231, evm.TU.supercontig_10.241, evm.TU.supercontig_10.67, evm.TU.supercontig_101.14, evm.TU.supercontig_101.38, evm.TU.supercontig_102.11, evm.TU.supercontig_103.14, evm.TU.supercontig_103.35, evm.TU.supercontig_103.66, evm.TU.supercontig_1042.1, evm.TU.supercontig_106.30, evm.TU.supercontig_106.61, evm.TU.supercontig_106.66, evm.TU.supercontig_106.80, evm.TU.supercontig_106.90, evm.TU.supercontig_107.39, evm.TU.supercontig_107.52, evm.TU.supercontig_107.53, evm.TU.supercontig_107.62, evm.TU.supercontig_108.51, evm.TU.supercontig_108.60, evm.TU.supercontig_108.77, evm.TU.supercontig_108.78,
evm.TU.supercontig_1086.3, evm.TU.supercontig_1095.2, evm.TU.supercontig_11.141, evm.TU.supercontig_11.143, evm.TU.supercontig_11.56, evm.TU.supercontig_11.7, evm.TU.supercontig_110.2, evm.TU.supercontig_110.4, evm.TU.supercontig_111.58, evm.TU.supercontig_112.28, evm.TU.supercontig_112.29, evm.TU.supercontig_112.33, evm.TU.supercontig_112.69, evm.TU.supercontig_112.86, evm.TU.supercontig_113.51, evm.TU.supercontig_114.61, evm.TU.supercontig_114.64, evm.TU.supercontig_115.50, evm.TU.supercontig_115.60, evm.TU.supercontig_116.34, evm.TU.supercontig_116.36, evm.TU.supercontig_116.45, evm.TU.supercontig_117.38, evm.TU.supercontig_117.65, evm.TU.supercontig_117.66,
evm.TU.supercontig_119.81, evm.TU.supercontig_12.149, evm.TU.supercontig_12.19, evm.TU.supercontig_12.197, evm.TU.supercontig_12.249, evm.TU.supercontig_12.252, evm.TU.supercontig_12.67, evm.TU.supercontig_120.23, evm.TU.supercontig_120.29, evm.TU.supercontig_120.33, evm.TU.supercontig_120.40, evm.TU.supercontig_122.11, evm.TU.supercontig_122.27, evm.TU.supercontig_124.49, evm.TU.supercontig_126.42, evm.TU.supercontig_126.43, evm.TU.supercontig_127.22, evm.TU.supercontig_13.2, evm.TU.supercontig_13.236, evm.TU.supercontig_13.41, evm.TU.supercontig_130.56, evm.TU.supercontig_130.61, evm.TU.supercontig_130.67, evm.TU.supercontig_131.35, evm.TU.supercontig_131.61,
evm.TU.supercontig_131.62, evm.TU.supercontig_131.85, evm.TU.supercontig_132.17, evm.TU.supercontig_134.8, evm.TU.supercontig_136.7, evm.TU.supercontig_136.78, evm.TU.supercontig_137.21, evm.TU.supercontig_1377.1, evm.TU.supercontig_139.36, evm.TU.supercontig_139.37, evm.TU.supercontig_139.4, evm.TU.supercontig_14.110, evm.TU.supercontig_14.181, evm.TU.supercontig_14.184, evm.TU.supercontig_14.234, evm.TU.supercontig_14.28, evm.TU.supercontig_140.1, evm.TU.supercontig_140.11, evm.TU.supercontig_140.13, evm.TU.supercontig_140.45, evm.TU.supercontig_142.25, evm.TU.supercontig_142.50, evm.TU.supercontig_146.28, evm.TU.supercontig_146.44, evm.TU.supercontig_1469.1,
evm.TU.supercontig_1476.3, evm.TU.supercontig_15.66, evm.TU.supercontig_150.19, evm.TU.supercontig_150.59, evm.TU.supercontig_151.13, evm.TU.supercontig_151.17, evm.TU.supercontig_151.35, evm.TU.supercontig_152.36, evm.TU.supercontig_152.4, evm.TU.supercontig_152.46, evm.TU.supercontig_152.6, evm.TU.supercontig_152.68, evm.TU.supercontig_1556.3, evm.TU.supercontig_157.44, evm.TU.supercontig_157.49, evm.TU.supercontig_1574.1, evm.TU.supercontig_158.6, evm.TU.supercontig_16.199, evm.TU.supercontig_16.66, evm.TU.supercontig_16.88, evm.TU.supercontig_160.28, evm.TU.supercontig_160.31, evm.TU.supercontig_160.5, evm.TU.supercontig_161.22, evm.TU.supercontig_163.18,
evm.TU.supercontig_163.2, evm.TU.supercontig_165.17, evm.TU.supercontig_165.27, evm.TU.supercontig_165.41, evm.TU.supercontig_165.42, evm.TU.supercontig_17.105, evm.TU.supercontig_17.110, evm.TU.supercontig_17.192, evm.TU.supercontig_17.205, evm.TU.supercontig_17.30, evm.TU.supercontig_17.5, evm.TU.supercontig_170.44, evm.TU.supercontig_171.33, evm.TU.supercontig_173.4, evm.TU.supercontig_174.13, evm.TU.supercontig_178.5, evm.TU.supercontig_179.11, evm.TU.supercontig_18.186, evm.TU.supercontig_18.238, evm.TU.supercontig_18.53, evm.TU.supercontig_18.63, evm.TU.supercontig_18.64, evm.TU.supercontig_18.65, evm.TU.supercontig_182.28, evm.TU.supercontig_183.3,
evm.TU.supercontig_184.10, evm.TU.supercontig_184.27, evm.TU.supercontig_187.19, evm.TU.supercontig_187.24, evm.TU.supercontig_188.12, evm.TU.supercontig_1880.1, evm.TU.supercontig_1893.1, evm.TU.supercontig_19.138, evm.TU.supercontig_19.181, evm.TU.supercontig_19.189, evm.TU.supercontig_19.194, evm.TU.supercontig_19.238, evm.TU.supercontig_19.258, evm.TU.supercontig_19.28, evm.TU.supercontig_19.45, evm.TU.supercontig_19.46, evm.TU.supercontig_19.95, evm.TU.supercontig_190.12, evm.TU.supercontig_191.3, evm.TU.supercontig_192.6, evm.TU.supercontig_193.13, evm.TU.supercontig_195.33, evm.TU.supercontig_1960.1, evm.TU.supercontig_198.44, evm.TU.supercontig_199.11,
evm.TU.supercontig_199.7, evm.TU.supercontig_2.108, evm.TU.supercontig_2.216, evm.TU.supercontig_2.231, evm.TU.supercontig_2.241, evm.TU.supercontig_2.249, evm.TU.supercontig_2.260, evm.TU.supercontig_2.339, evm.TU.supercontig_2.347, evm.TU.supercontig_2.361, evm.TU.supercontig_2.375, evm.TU.supercontig_2.391, evm.TU.supercontig_2.42, evm.TU.supercontig_2.432, evm.TU.supercontig_20.122, evm.TU.supercontig_20.185, evm.TU.supercontig_20.202, evm.TU.supercontig_20.234, evm.TU.supercontig_20.30, evm.TU.supercontig_2033.1, evm.TU.supercontig_209.38, evm.TU.supercontig_21.169, evm.TU.supercontig_21.173, evm.TU.supercontig_21.174, evm.TU.supercontig_21.197,
evm.TU.supercontig_21.210, evm.TU.supercontig_21.232, evm.TU.supercontig_21.40, evm.TU.supercontig_21.65, evm.TU.supercontig_21.86, evm.TU.supercontig_214.12, evm.TU.supercontig_214.16, evm.TU.supercontig_216.6, evm.TU.supercontig_217.7, evm.TU.supercontig_218.1, evm.TU.supercontig_2335.1, evm.TU.supercontig_235.4, evm.TU.supercontig_236.4, evm.TU.supercontig_238.5, evm.TU.supercontig_247.1, evm.TU.supercontig_247.5, evm.TU.supercontig_248.8, evm.TU.supercontig_25.154, evm.TU.supercontig_25.84, evm.TU.supercontig_254.5, evm.TU.supercontig_257.4, evm.TU.supercontig_2587.1, evm.TU.supercontig_2592.1, evm.TU.supercontig_26.118, evm.TU.supercontig_26.209,
evm.TU.supercontig_26.21, evm.TU.supercontig_26.279, evm.TU.supercontig_26.54, evm.TU.supercontig_26.71, evm.TU.supercontig_26.92, evm.TU.supercontig_2646.1, evm.TU.supercontig_2680.1, evm.TU.supercontig_2692.2, evm.TU.supercontig_27.204, evm.TU.supercontig_27.211, evm.TU.supercontig_27.228, evm.TU.supercontig_27.74, evm.TU.supercontig_27.80, evm.TU.supercontig_2747.1, evm.TU.supercontig_277.4, evm.TU.supercontig_277.7, evm.TU.supercontig_28.123, evm.TU.supercontig_28.14, evm.TU.supercontig_28.36, evm.TU.supercontig_28.38, evm.TU.supercontig_28.48, evm.TU.supercontig_28.93, evm.TU.supercontig_281.6, evm.TU.supercontig_282.14, evm.TU.supercontig_282.3,
evm.TU.supercontig_284.10, evm.TU.supercontig_284.11, evm.TU.supercontig_2858.1, evm.TU.supercontig_287.4, evm.TU.supercontig_287.5, evm.TU.supercontig_29.116, evm.TU.supercontig_292.6, evm.TU.supercontig_2974.1, evm.TU.supercontig_2981.2, evm.TU.supercontig_3.121, evm.TU.supercontig_3.133, evm.TU.supercontig_3.152, evm.TU.supercontig_3.156, evm.TU.supercontig_3.191, evm.TU.supercontig_3.197, evm.TU.supercontig_3.219, evm.TU.supercontig_3.227, evm.TU.supercontig_3.292, evm.TU.supercontig_3.293, evm.TU.supercontig_3.3, evm.TU.supercontig_3.330, evm.TU.supercontig_3.331, evm.TU.supercontig_3.338, evm.TU.supercontig_3.339, evm.TU.supercontig_3.350,
evm.TU.supercontig_3.370, evm.TU.supercontig_3.382, evm.TU.supercontig_3.407, evm.TU.supercontig_3.43, evm.TU.supercontig_3.464, evm.TU.supercontig_3.5, evm.TU.supercontig_3.73, evm.TU.supercontig_3.77, evm.TU.supercontig_30.112, evm.TU.supercontig_309.2, evm.TU.supercontig_309.4, evm.TU.supercontig_3096.1, evm.TU.supercontig_3189.2, evm.TU.supercontig_32.6, evm.TU.supercontig_33.60, evm.TU.supercontig_3362.1, evm.TU.supercontig_34.142, evm.TU.supercontig_34.156, evm.TU.supercontig_34.172, evm.TU.supercontig_34.71, evm.TU.supercontig_352.3, evm.TU.supercontig_36.11, evm.TU.supercontig_36.121, evm.TU.supercontig_36.122, evm.TU.supercontig_36.167,
evm.TU.supercontig_36.179, evm.TU.supercontig_36.189, evm.TU.supercontig_36.67, evm.TU.supercontig_36.8, evm.TU.supercontig_361.2, evm.TU.supercontig_37.109, evm.TU.supercontig_37.123, evm.TU.supercontig_37.146, evm.TU.supercontig_37.153, evm.TU.supercontig_37.163, evm.TU.supercontig_37.166, evm.TU.supercontig_37.173, evm.TU.supercontig_37.184, evm.TU.supercontig_37.185, evm.TU.supercontig_37.190, evm.TU.supercontig_37.195, evm.TU.supercontig_37.212, evm.TU.supercontig_37.82, evm.TU.supercontig_373.4, evm.TU.supercontig_38.10, evm.TU.supercontig_38.13, evm.TU.supercontig_3863.1, evm.TU.supercontig_39.121, evm.TU.supercontig_39.29, evm.TU.supercontig_3946.3,
evm.TU.supercontig_4.126, evm.TU.supercontig_4.177, evm.TU.supercontig_4.72, evm.TU.supercontig_40.20, evm.TU.supercontig_40.23, evm.TU.supercontig_40.3, evm.TU.supercontig_415.3, evm.TU.supercontig_42.147, evm.TU.supercontig_42.42, evm.TU.supercontig_43.109, evm.TU.supercontig_43.134, evm.TU.supercontig_435.2, evm.TU.supercontig_44.140, evm.TU.supercontig_44.66, evm.TU.supercontig_450.4, evm.TU.supercontig_46.112, evm.TU.supercontig_46.141, evm.TU.supercontig_46.163, evm.TU.supercontig_46.26, evm.TU.supercontig_46.49, evm.TU.supercontig_46.88, evm.TU.supercontig_478.1, evm.TU.supercontig_48.114, evm.TU.supercontig_48.115, evm.TU.supercontig_48.125,
evm.TU.supercontig_48.146, evm.TU.supercontig_48.210, evm.TU.supercontig_48.61, evm.TU.supercontig_48.95, evm.TU.supercontig_483.1, evm.TU.supercontig_483.2, evm.TU.supercontig_49.139, evm.TU.supercontig_49.62, evm.TU.supercontig_49.67, evm.TU.supercontig_5.114, evm.TU.supercontig_5.123, evm.TU.supercontig_5.176, evm.TU.supercontig_5.193, evm.TU.supercontig_5.230, evm.TU.supercontig_5.290, evm.TU.supercontig_5.296, evm.TU.supercontig_5.304, evm.TU.supercontig_5.315, evm.TU.supercontig_5.328, evm.TU.supercontig_5.330, evm.TU.supercontig_5.332, evm.TU.supercontig_5.334, evm.TU.supercontig_5.40, evm.TU.supercontig_5.86, evm.TU.supercontig_5.90,
evm.TU.supercontig_50.132, evm.TU.supercontig_50.141, evm.TU.supercontig_50.162, evm.TU.supercontig_50.169, evm.TU.supercontig_50.171, evm.TU.supercontig_50.2, evm.TU.supercontig_50.45, evm.TU.supercontig_52.100, evm.TU.supercontig_52.141, evm.TU.supercontig_52.142, evm.TU.supercontig_52.51, evm.TU.supercontig_52.57, evm.TU.supercontig_53.112, evm.TU.supercontig_53.136, evm.TU.supercontig_53.156, evm.TU.supercontig_53.164, evm.TU.supercontig_544.4, evm.TU.supercontig_55.100, evm.TU.supercontig_55.103, evm.TU.supercontig_55.111, evm.TU.supercontig_55.112, evm.TU.supercontig_55.178, evm.TU.supercontig_55.65, evm.TU.supercontig_557.3, evm.TU.supercontig_56.111,
evm.TU.supercontig_57.53, evm.TU.supercontig_58.10, evm.TU.supercontig_58.100, evm.TU.supercontig_59.130, evm.TU.supercontig_59.70, evm.TU.supercontig_6.114, evm.TU.supercontig_6.133, evm.TU.supercontig_6.139, evm.TU.supercontig_6.142, evm.TU.supercontig_6.149, evm.TU.supercontig_6.152, evm.TU.supercontig_6.211, evm.TU.supercontig_6.219, evm.TU.supercontig_6.257, evm.TU.supercontig_6.261, evm.TU.supercontig_6.285, evm.TU.supercontig_6.319, evm.TU.supercontig_6.375, evm.TU.supercontig_6.397, evm.TU.supercontig_6.398, evm.TU.supercontig_6.76, evm.TU.supercontig_60.30, evm.TU.supercontig_60.92, evm.TU.supercontig_615.2, evm.TU.supercontig_62.11,
evm.TU.supercontig_62.32, evm.TU.supercontig_62.5, evm.TU.supercontig_62.51, evm.TU.supercontig_62.61, evm.TU.supercontig_62.68, evm.TU.supercontig_62.73, evm.TU.supercontig_62.93, evm.TU.supercontig_63.25, evm.TU.supercontig_64.101, evm.TU.supercontig_64.123, evm.TU.supercontig_64.168, evm.TU.supercontig_647.1, evm.TU.supercontig_65.104, evm.TU.supercontig_65.105, evm.TU.supercontig_65.113, evm.TU.supercontig_65.118, evm.TU.supercontig_65.26, evm.TU.supercontig_65.98, evm.TU.supercontig_66.26, evm.TU.supercontig_66.30, evm.TU.supercontig_67.13, evm.TU.supercontig_67.21, evm.TU.supercontig_681.3, evm.TU.supercontig_69.82, evm.TU.supercontig_69.96,
evm.TU.supercontig_7.183, evm.TU.supercontig_70.116, evm.TU.supercontig_70.30, evm.TU.supercontig_70.46, evm.TU.supercontig_70.57, evm.TU.supercontig_70.62, evm.TU.supercontig_70.91, evm.TU.supercontig_71.14, evm.TU.supercontig_71.28, evm.TU.supercontig_718.3, evm.TU.supercontig_72.48, evm.TU.supercontig_73.9, evm.TU.supercontig_75.112, evm.TU.supercontig_75.113, evm.TU.supercontig_75.120, evm.TU.supercontig_75.26, evm.TU.supercontig_75.60, evm.TU.supercontig_75.62, evm.TU.supercontig_75.73, evm.TU.supercontig_75.92, evm.TU.supercontig_76.62, evm.TU.supercontig_77.102, evm.TU.supercontig_77.11, evm.TU.supercontig_78.37, evm.TU.supercontig_78.59,
evm.TU.supercontig_789.1, evm.TU.supercontig_79.25, evm.TU.supercontig_8.137, evm.TU.supercontig_8.166, evm.TU.supercontig_8.169, evm.TU.supercontig_8.198, evm.TU.supercontig_8.199, evm.TU.supercontig_8.212, evm.TU.supercontig_8.225, evm.TU.supercontig_8.45, evm.TU.supercontig_80.28, evm.TU.supercontig_80.69, evm.TU.supercontig_80.70, evm.TU.supercontig_81.106, evm.TU.supercontig_81.166, evm.TU.supercontig_81.65, evm.TU.supercontig_81.96, evm.TU.supercontig_83.81, evm.TU.supercontig_836.2, evm.TU.supercontig_84.115, evm.TU.supercontig_84.116, evm.TU.supercontig_84.117, evm.TU.supercontig_84.121, evm.TU.supercontig_84.47, evm.TU.supercontig_84.66,
evm.TU.supercontig_85.50, evm.TU.supercontig_85.87, evm.TU.supercontig_86.43, evm.TU.supercontig_86.64, evm.TU.supercontig_87.90, evm.TU.supercontig_89.73, evm.TU.supercontig_9.209, evm.TU.supercontig_9.210, evm.TU.supercontig_9.24, evm.TU.supercontig_9.3, evm.TU.supercontig_9.352, evm.TU.supercontig_9.50, evm.TU.supercontig_9.56, evm.TU.supercontig_90.15, evm.TU.supercontig_90.49, evm.TU.supercontig_904.3, evm.TU.supercontig_904.4, evm.TU.supercontig_91.63, evm.TU.supercontig_92.54, evm.TU.supercontig_92.68, evm.TU.supercontig_92.80, evm.TU.supercontig_94.32, evm.TU.supercontig_95.31, evm.TU.supercontig_95.44, evm.TU.supercontig_954.1,
evm.TU.supercontig_954.4, evm.TU.supercontig_96.15, evm.TU.supercontig_96.42, evm.TU.supercontig_96.60, evm.TU.supercontig_96.7, evm.TU.supercontig_97.51, evm.TU.supercontig_97.6, evm.TU.supercontig_97.99, evm.TU.supercontig_98.8, evm.TU.supercontig_99.2, evm.TU.supercontig_99.3, evm.TU.supercontig_99.40, evm.TU.supercontig_99.42, evm.TU.supercontig_99.65, gevm.TU.contig_28389.3, gevm.TU.contig_28852.3, gevm.TU.contig_29182.1, gevm.TU.contig_29408.1, gevm.TU.contig_30173.1, gevm.TU.contig_30708.1, gevm.TU.contig_30829.1, gevm.TU.contig_31932.1, gevm.TU.contig_32888.1, gevm.TU.contig_32888.2, gevm.TU.contig_33129.2,
gevm.TU.contig_33332.1, gevm.TU.contig_33779.2, gevm.TU.contig_42550.3, gevm.TU.contig_45295.2, gevm.TU.contig_47264.2

Regulon: evm.TU.supercontig_235.9 targets
